A KEGG organism pathway
Organism: Caenibius sp. WL (Prokaryotes > Bacteria > Alphaproteobacteria > Caenibius)
The steps and any description are KEGG's general ones. This genome's genes are matched to them by orthology.
Only part of this genome's gene assignments is listed here.

Reactions:
1,3,4,6-Tetrachloro-1,4-cyclohexadiene => 2,4,5-Trichloro-2,5-cyclohexadiene-1-ol. 1,3,4,6-Tetrachloro-1,4-cyclohexadiene + H2O <=> 2,4,5-Trichloro-2,5-cyclohexadiene-1-ol + Hydrochloric acid (R05369, EC 3.8.1.5). Catalysed by haloalkane dehalogenase: K5X80_05910.
2,4,5-Trichloro-2,5-cyclohexadiene-1-ol => 2,5-Dichloro-2,5-cyclohexadiene-1,4-diol. 2,4,5-Trichloro-2,5-cyclohexadiene-1-ol + H2O <=> 2,5-Dichloro-2,5-cyclohexadiene-1,4-diol + Hydrochloric acid (R05370, EC 3.8.1.5). Catalysed by haloalkane dehalogenase: K5X80_05910.
2,5-Dichloro-carboxymethylenebut-2-en-4-olide => 2,5-Dichloro-4-oxohex-2-enedioate. 2,5-Dichloro-carboxymethylenebut-2-en-4-olide + H2O <=> 2,5-Dichloro-4-oxohex-2-enedioate (R06835, EC 3.1.1.45). Catalysed by carboxymethylenebutenolidase: K5X80_00515, K5X80_02275.
cis-2-Chloro-4-carboxymethylenebut-2-en-1,4-olide => 2-Chloromaleylacetate. cis-2-Chloro-4-carboxymethylenebut-2-en-1,4-olide + H2O <=> 2-Chloromaleylacetate (R05511, EC 3.1.1.45). Catalysed by carboxymethylenebutenolidase: K5X80_00515, K5X80_02275.
trans-4-Carboxymethylenebut-2-en-4-olide => 2-Maleylacetate. trans-4-Carboxymethylenebut-2-en-4-olide + H2O <=> 2-Maleylacetate (R06838, EC 3.1.1.45). Catalysed by carboxymethylenebutenolidase: K5X80_00515, K5X80_02275.
cis-4-Carboxymethylenebut-2-en-4-olide => 2-Maleylacetate. cis-4-Carboxymethylenebut-2-en-4-olide + H2O <=> 2-Maleylacetate (R03893, EC 3.1.1.45). Catalysed by carboxymethylenebutenolidase: K5X80_00515, K5X80_02275.
Protoanemonin => cis-Acetylacrylate. Protoanemonin + H2O <=> cis-Acetylacrylate (R05510, EC 3.1.1.45). Catalysed by carboxymethylenebutenolidase: K5X80_00515, K5X80_02275.
beta-1,2,3,4,5,6-Hexachlorocyclohexane => beta-2,3,4,5,6-Pentachlorocyclohexanol. beta-1,2,3,4,5,6-Hexachlorocyclohexane + H2O <=> beta-2,3,4,5,6-Pentachlorocyclohexanol + Hydrochloric acid (R07669, EC 3.8.1.5). Catalysed by haloalkane dehalogenase: K5X80_05910.
beta-2,3,4,5,6-Pentachlorocyclohexanol => beta-2,3,5,6-Tetrachloro-1,4-cyclohexanediol. beta-2,3,4,5,6-Pentachlorocyclohexanol + H2O <=> beta-2,3,5,6-Tetrachloro-1,4-cyclohexanediol + Hydrochloric acid (R07670, EC 3.8.1.5). Catalysed by haloalkane dehalogenase: K5X80_05910.
2,3,5-Trichlorodienelactone => 2,3,5-Trichloromaleylacetate. 2,3,5-Trichlorodienelactone + H2O <=> 2,3,5-Trichloromaleylacetate (R09136, EC 3.1.1.45). Catalysed by carboxymethylenebutenolidase: K5X80_00515, K5X80_02275.

The pathway described above: Chlorocyclohexane and chlorobenzene degradation - Caenibius sp. WL
KEGG pathway caen00361
Class: Metabolism > Xenobiotics biodegradation and metabolism
